One subsystem of 9691 (GEMsforTrophicLevels), a genome-scale metabolic model of Panthera pardus: 31 reactions and 31 genes.

1. HMR_4351, EC 5.3.1.6
   ribose-5-phosphate <=> ribulose-5-phosphate  (endoplasmic reticulum)
   Genes: RPIA
   Evidence: PMID 14690456, 14988808, 15234337, 2843500

2. HMR_4354, EC 5.4.2.2, 5.4.2.7
   ribose-1-phosphate <=> ribose-5-phosphate  (cytosol)
   Genes: PGM2 or PGM1
   Evidence: PMID 14953458, 3023765, 5769188, 8050998

3. HMR_4052, EC 2.7.6.1
   ATP + ribose-5-phosphate => AMP + H+ + PRPP  (cytosol)
   Genes: ENSPPRG00000002145 or ENSPPRG00000011612 or PRPS2 or PRPS1L1 or PRPS1
   Evidence: PMID 11101685, 7572345

4. HMR_4350, EC 2.7.1.15
   ADP + H+ + ribose-5-phosphate <=> ATP + ribose  (cytosol)
   Genes: RBKS or BABAM2
   Evidence: PMID 13295274, 17618002

5. HMR_4841, EC 1.2.1.5
   H+ + NADH + ribose <=> NAD+ + ribitol  (cytosol)
   Genes: ALDH1A3 or ALDH3B2 or ALDH3A1
   Evidence: PMID 15234337

6. HMR_4352, EC 5.3.1.6
   ribose-5-phosphate <=> ribulose-5-phosphate  (cytosol)
   Genes: RPIA
   Evidence: PMID 14690456, 14988808, 15234337, 2843500

7. HMR_4477, EC 5.1.3.1
   D-xylulose-5-phosphate <=> ribulose-5-phosphate  (cytosol)
   Genes: RPE
   Evidence: PMID 15234337, 234468, 2843500

8. Ribulose 5-Phosphate 3-Epimerase, EC 5.1.3.1
   2 ribulose-5-phosphate <=> 2 D-xylulose-5-phosphate  (cytosol)
   Genes: RPE
   Evidence: PMID 4382012, 13575411

9. HMR_4404, EC 2.2.1.1
   D-xylulose-5-phosphate + erythrose-4-phosphate <=> fructose-6-phosphate + GAP  (cytosol)
   Genes: TKTL1 or TKT or TKTL2
   Evidence: PMID 234468, 2495942, 2843500, 3089282, 5141430, 7115375, 7154948, 9924800

10. HMR_4565, EC 2.2.1.2
   GAP + sedoheptulose-7-phosphate <=> erythrose-4-phosphate + fructose-6-phosphate  (cytosol)
   Genes: TALDO1
   Evidence: PMID 8549825

11. HMR_4398, EC 4.1.2.4
   2-deoxy-D-ribose-5-phosphate <=> acetaldehyde + GAP  (cytosol)
   Genes: DERA
   Evidence: PMID 4989681, 9226884

12. HMR_4501, EC 2.2.1.1
   D-xylulose-5-phosphate + ribose-5-phosphate <=> GAP + sedoheptulose-7-phosphate  (cytosol)
   Genes: TKTL1 or TKT or TKTL2
   Evidence: PMID 13385248, 2495942

13. HMR_4567, EC 2.7.1.11
   ADP + H+ + sedoheptulose-1,7-bisphosphate <=> ATP + sedoheptulose-7-phosphate  (cytosol)
   Genes: PFKL or PFKP or PFKM
   Evidence: PMID 4084320, 4272358

14. HMR_4568, EC 2.7.1.11
   H+ + sedoheptulose-1,7-bisphosphate + UDP <=> sedoheptulose-7-phosphate + UTP  (cytosol)
   Genes: PFKL or PFKP or PFKM
   Evidence: PMID 11945275

15. HMR_9799, EC 2.7.1.14
   ATP + sedoheptulose <=> ADP + H+ + sedoheptulose-7-phosphate  (cytosol)
   Genes: SHPK

16. HMR_9800, EC 2.7.1.3
   ATP + sedoheptulose <=> ADP + H+ + sedoheptulose-1-phosphate  (cytosol)
   Genes: KHK

17. HMR_4710, EC 5.4.2.7
   2-deoxy-D-ribose-1-phosphate <=> 2-deoxy-D-ribose-5-phosphate  (cytosol)
   Genes: PGM2
   Evidence: PMID 3023765

18. HMR_8074, EC 2.7.1.15
   ATP + deoxyribose => 2-deoxy-D-ribose-5-phosphate + ADP + H+  (cytosol)
   Genes: RBKS or BABAM2

19. L-Arabinitol 4-Dehydrogenase, EC 3.1.1.4
   NAD+ + D-Arabitol <=> H+ + L-xylulose + NADH  (cytosol)
   Evidence: PMID 16435225

20. Hydrolysis of Glycylphenylalanine, EC 3.4.11.2, 3.4.13
   H2O + Glycyl-Phenylalanine <=> glycine + phenylalanine  (cytosol)

21. HMR_4304, EC 1.1.1.49
   glucose-6-phosphate + NADP+ => glucono-1,5-lactone-6-phosphate + H+ + NADPH  (endoplasmic reticulum)
   Genes: G6PD
   Evidence: PMID 15774558, 16756494, 2753047, 4169027

22. HMR_4623, EC 3.1.1.31
   glucono-1,5-lactone-6-phosphate + H2O => 6-phospho-D-gluconate + H+  (endoplasmic reticulum)
   Genes: PGLS or H6PD
   Evidence: PMID 3858849, 3932573, 6852020, 971315

23. HMR_4473, EC 1.1.1.44
   6-phospho-D-gluconate + NADP+ => CO2 + NADPH + ribulose-5-phosphate  (endoplasmic reticulum)
   Genes: PGD
   Evidence: PMID 12398160, 1504088, 15558954, 16756494, 2753047, 3943305, 6212636, 7194116, 7225115, 7623792

24. HMR_8653, EC 3.1.1.31
   glucono-1,5-lactone-6-phosphate + H+ + NADH <=> glucose-6-phosphate + NAD+  (endoplasmic reticulum)
   Genes: PGLS or H6PD

25. HMR_4306, EC 1.1.1.49
   glucono-1,5-lactone-6-phosphate + H+ + NADPH <=> glucose-6-phosphate + NADP+  (cytosol)
   Genes: G6PD
   Evidence: PMID 15774558, 16756494, 2753047, 4169027

26. Glucose 6-Phosphate Dehydrogenase
   3 glucose-6-phosphate + 3 NADP+ => 3 glucono-1,5-lactone-6-phosphate + 3 H+ + 3 NADPH  (cytosol)
   Genes: G6PD
   Evidence: PMID 4382012, 13575411

27. HMR_4625, EC 3.1.1.31
   glucono-1,5-lactone-6-phosphate + H2O => 6-phospho-D-gluconate + H+  (cytosol)
   Genes: PGLS or H6PD
   Evidence: PMID 3858849, 3932573, 6852020, 971315

28. HMR_4474, EC 1.1.1.44
   6-phospho-D-gluconate + NADP+ => CO2 + NADPH + ribulose-5-phosphate  (cytosol)
   Genes: PGD
   Evidence: PMID 12398160, 1504088, 15558954, 16756494, 2753047, 3943305, 6212636, 7194116, 7225115, 7623792

29. HMR_4476, EC 2.3.1.57
   6-phospho-D-gluconate + ADP + H+ <=> ATP + D-gluconic acid  (cytosol)
   Genes: ENSPPRG00000008708 or SAT2 or SAT1
   Evidence: PMID 10978316

30. Phosphogluconate Dehydrogenase, EC 1.1.1.44
   3 6-phospho-D-gluconate + 3 NADP+ => 3 CO2 + 3 NADPH + 3 ribulose-5-phosphate  (cytosol)
   Genes: PGD
   Evidence: PMID 4382012, 13575411

31. 6-Phosphogluconolactonase, EC 3.1.1.31
   3 glucono-1,5-lactone-6-phosphate + 3 H2O => 3 6-phospho-D-gluconate + 3 H+  (cytosol)
   Genes: PGLS
   Evidence: PMID 4382012, 13575411

Subsystem: Pentose phosphate pathway